Organism: Natrinema ejinorense. Proteins placed by automatic annotation (unreviewed entries).

Sub-pathway: L-cysteine from L-serine
Step 1 of 2: serine O-acetyltransferase (EC 2.3.1.30). Genes: cysE (CP557_16505, A0A2A5QYS1)
  L-serine + acetyl-CoA = O-acetyl-L-serine + CoA [RHEA:24560]

Pathway: L-cysteine biosynthesis (amino-acid biosynthesis) in Natrinema ejinorense.
